Aromatic amino acid biosynthesis in Psychrobacillus glaciei PB01

Genome GCF_008973485.1 (Bacilli); 18 of 23 orthologous groups present.

- AroGA, 3-deoxy-D-arabino-heptulosonate 7-phosphate (DAHP) synthase (COG2876; EC 2.5.1.54): PB01_RS13150 (WP_151700631.1, 361 aa)
- AroB, 3-dehydroquinate synthetase (COG0337; EC 4.2.3.4): PB01_RS07580 (WP_151699645.1, 362 aa)
- AroD, 3-dehydroquinate dehydratase (COG0710; EC 4.2.1.10): PB01_RS18280 (WP_151701500.1, 250 aa)
- AroE, Shikimate 5-dehydrogenase (COG0169; EC 1.1.1.25): PB01_RS11980 (WP_151700415.1, 276 aa)
- AroK, Shikimate kinase (COG0703; EC 2.7.1.71): PB01_RS11540 (WP_151700336.1, 170 aa)
- AroA, 5-enolpyruvylshikimate-3-phosphate synthase (COG0128; EC 2.5.1.19): PB01_RS07600 (WP_151699649.1, 428 aa)
- AroC, Chorismate synthase (COG0082; EC 4.2.3.5): PB01_RS07575 (WP_151699644.1, 393 aa)
- PheA, Chorismate mutase (COG1605; EC 5.4.99.5): PB01_RS13150 (WP_151700631.1, 361 aa)
- AroH, Chorismate mutase AroH (COG4401; EC 5.4.99.5): PB01_RS07585 (WP_151699646.1, 120 aa)
- PheA2, Prephenate dehydratase (COG0077; EC 4.2.1.51): PB01_RS12210 (WP_151700457.1, 285 aa)
- TyrA, Prephenate dehydrogenase (COG0287; EC 1.3.1.12): PB01_RS07595 (WP_151699648.1, 366 aa)
- TrpE, Anthranilate/para-aminobenzoate synthases component I (COG0147): PB01_RS00415 (WP_151701909.1, 457 aa), PB01_RS09420 (WP_151699969.1, 457 aa)
- PabA, Anthranilate/para-aminobenzoate synthase component II (glutamine amidotransferase) (COG0512): PB01_RS00420 (WP_151698362.1, 196 aa)
- TrpD, Anthranilate phosphoribosyltransferase glycosyltransferase domain (COG0547; EC 2.4.2.18): PB01_RS09425 (WP_192797532.1, 343 aa)
- TrpF, Phosphoribosylanthranilate isomerase (COG0135; EC 5.3.1.24): PB01_RS09435 (WP_151699972.1, 204 aa)
- TrpC, Indole-3-glycerol phosphate synthase (COG0134; EC 4.1.1.48): PB01_RS09430 (WP_151699971.1, 263 aa)
- TrpA, Tryptophan synthase alpha chain (COG0159; EC 4.2.1.20): PB01_RS09445 (WP_151699974.1, 262 aa)
- TrpB, Tryptophan synthase beta chain (COG0133; EC 4.2.1.20): PB01_RS09440 (WP_151699973.1, 394 aa)
Not found in this genome: AroG1 (COG0722), AroG2 (COG3200), AroQ (COG0757), AroK2 (COG1685), TrpB2 (COG1350)
